Protein biosynthesis > organelle machinery > mitochondrial ribosome > large ribosomal subunit proteome > component mtRPL36
Aquilegia oxysepala, MapMan bin assignment (PLAZA 5.0)

Identifier: 17.7.1.1.29
Parent bin: Protein biosynthesis > organelle machinery > mitochondrial ribosome > large ribosomal subunit proteome

Genes assigned to this bin (1):
- Aqoxy7G03689
